Putrescine degradation in Haliaeetus albicilla

Class: Amine and polyamine degradation. Proteins placed by automatic annotation (unreviewed entries).

Sub-pathway: N-acetylputrescine from putrescine
Step 1 of 1: diamine N-acetyltransferase (EC 2.3.1.57). Genes: Sat1 (HALALB_R13955, A0A7K7NMJ4)
  an alkane-alpha,omega-diamine + acetyl-CoA = an N-acetylalkane-alpha,omega-diamine + CoA + H(+) [RHEA:11116]
  spermidine + acetyl-CoA = N(1)-acetylspermidine + CoA + H(+) [RHEA:28150]
  spermine + acetyl-CoA = N(1)-acetylspermine + CoA + H(+) [RHEA:33099]
